Viral life cycle - HIV-1 - Lactococcus taiwanensis
KEGG pathway lti03250
Organism: Lactococcus taiwanensis (Prokaryotes > Bacteria > Bacilli > Lactococcus)
Genes are placed on KEGG's reference pathway by orthology. The organism may not use every step.
Class: Genetic Information Processing > Information processing in viruses

Genes:
JW886_02755: peptidylprolyl isomerase [K03767; EC 5.2.1.8]
